Riboflavin biosynthesis in Roseivirga ehrenbergii

Class: Cofactor biosynthesis. Proteins placed by automatic annotation (unreviewed entries).

Sub-pathway: 2-hydroxy-3-oxobutyl phosphate from D-ribulose 5-phosphate
Step 1 of 1: 3,4-dihydroxy-2-butanone-4-phosphate synthase (EC 4.1.99.12). Genes: ribB (MB14_07160, A0A150X8B7)
  D-ribulose 5-phosphate = (2S)-2-hydroxy-3-oxobutyl phosphate + formate + H(+) [RHEA:18457]

Sub-pathway: 5-amino-6-(D-ribitylamino)uracil from GTP
Step 2 of 4: diaminohydroxyphosphoribosylaminopyrimidine deaminase (EC 3.5.4.26); 5-amino-6-(5-phosphoribosylamino)uracil reductase (EC 1.1.1.193). Genes: MB14_18200 (A0A150XIZ7)
  2,5-diamino-6-hydroxy-4-(5-phosphoribosylamino)-pyrimidine + H2O + H(+) = 5-amino-6-(5-phospho-D-ribosylamino)uracil + NH4(+) [RHEA:21868]
  5-amino-6-(5-phospho-D-ribitylamino)uracil + NADP(+) = 5-amino-6-(5-phospho-D-ribosylamino)uracil + NADPH + H(+) [RHEA:17845]

Sub-pathway: riboflavin from 2-hydroxy-3-oxobutyl phosphate and 5-amino-6-(D-ribitylamino)uracil
Step 1 of 2: 6,7-dimethyl-8-ribityllumazine synthase (EC 2.5.1.78). Genes: ribH (MB14_13880, A0A150XSE4)
  (2S)-2-hydroxy-3-oxobutyl phosphate + 5-amino-6-(D-ribitylamino)uracil = 6,7-dimethyl-8-(1-D-ribityl)lumazine + phosphate + 2 H2O + H(+) [RHEA:26152]
